# Glycolysis / Gluconeogenesis - Fervidibacillus albus
KEGG pathway faf00010
Organism: Fervidibacillus albus (Prokaryotes > Bacteria > Bacilli > Fervidibacillus)
Genes are placed on KEGG's reference pathway by orthology. The organism may not use every step.
Only part of this genome's gene assignments is listed here.
Class: Metabolism > Carbohydrate metabolism

## Glycolysis (Embden-Meyerhof pathway), glucose => pyruvate (module M00001, complete in this genome)
1. alpha-D-Glucose => alpha-D-Glucose 6-phosphate. Reaction R01786 or R02189 or R09085.
2. alpha-D-Glucose 6-phosphate <=> D-Fructose 6-phosphate (R13199, EC 5.3.1.9). Catalysed by glucose-6-phosphate isomerase: OE104_01245.
3. D-Fructose 6-phosphate => D-Fructose 1,6-bisphosphate. ATP + D-Fructose 6-phosphate <=> ADP + D-Fructose 1,6-bisphosphate (R00756, EC 2.7.1.11). Catalysed by 6-phosphofructokinase 1: pfkA (OE104_02145).
4. D-Fructose 1,6-bisphosphate <=> Glycerone phosphate + D-Glyceraldehyde 3-phosphate (R01068, EC 4.1.2.13). Catalysed by fructose-bisphosphate aldolase, class II: OE104_14150.
5. Glycerone phosphate <=> D-Glyceraldehyde 3-phosphate. D-Glyceraldehyde 3-phosphate <=> Glycerone phosphate (R01015, EC 5.3.1.1). Catalysed by triosephosphate isomerase (TIM): tpiA (OE104_00540).
6. D-Glyceraldehyde 3-phosphate <=> 3-Phospho-D-glyceroyl phosphate. D-Glyceraldehyde 3-phosphate + Orthophosphate + NAD+ <=> 3-Phospho-D-glyceroyl phosphate + NADH + H+ (R01061, EC 1.2.1.12). Catalysed by glyceraldehyde 3-phosphate dehydrogenase (phosphorylating): gap (OE104_00530).
7. 3-Phospho-D-glyceroyl phosphate <=> 3-Phospho-D-glycerate. ATP + 3-Phospho-D-glycerate <=> ADP + 3-Phospho-D-glyceroyl phosphate (R01512, EC 2.7.2.3). Catalysed by phosphoglycerate kinase: OE104_00535.
8. 3-Phospho-D-glycerate <=> 2-Phospho-D-glycerate. 2-Phospho-D-glycerate <=> 3-Phospho-D-glycerate (R01518, EC 5.4.2.11, 5.4.2.12). Catalysed by 2,3-bisphosphoglycerate-dependent phosphoglycerate mutase: OE104_10145; 2,3-bisphosphoglycerate-independent phosphoglycerate mutase: gpmI (OE104_00545).
9. 2-Phospho-D-glycerate <=> Phosphoenolpyruvate. 2-Phospho-D-glycerate <=> Phosphoenolpyruvate + H2O (R00658, EC 4.2.1.11). Catalysed by enolase 1/2/3: eno (OE104_00550).
10. Phosphoenolpyruvate => Pyruvate. ATP + Pyruvate <=> ADP + Phosphoenolpyruvate (R00200, EC 2.7.1.40). Catalysed by pyruvate kinase: pyk (OE104_02150).

## Gluconeogenesis, oxaloacetate => fructose-6P (module M00003, complete in this genome)
1. Oxaloacetate => Phosphoenolpyruvate. ATP + Oxaloacetate <=> ADP + Phosphoenolpyruvate + CO2 (R00341, EC 4.1.1.49). Catalysed by phosphoenolpyruvate carboxykinase (ATP): pckA (OE104_01565).
2. Phosphoenolpyruvate <=> 2-Phospho-D-glycerate. Reaction R00658 (eno), as in step 9 of module M00001.
3. 2-Phospho-D-glycerate <=> 3-Phospho-D-glycerate. Reaction R01518 (OE104_10145, gpmI), as in step 8 of module M00001.
4. 3-Phospho-D-glycerate <=> 3-Phospho-D-glyceroyl phosphate. Reaction R01512 (OE104_00535), as in step 7 of module M00001.
5. 3-Phospho-D-glyceroyl phosphate <=> D-Glyceraldehyde 3-phosphate. Reaction R01061 (gap), as in step 6 of module M00001.
6. D-Glyceraldehyde 3-phosphate <=> Glycerone phosphate. Reaction R01015 (tpiA), as in step 5 of module M00001.
7. Glycerone phosphate + D-Glyceraldehyde 3-phosphate <=> D-Fructose 1,6-bisphosphate. Reaction R01068 (OE104_14150), as in step 4 of module M00001.
8. D-Fructose 1,6-bisphosphate => D-Fructose 6-phosphate. D-Fructose 1,6-bisphosphate + H2O <=> D-Fructose 6-phosphate + Orthophosphate (R00762, EC 3.1.3.11). Catalysed by fructose-1,6-bisphosphatase II: glpX (OE104_14165).

## Pyruvate oxidation, pyruvate => acetyl-CoA (module M00307, complete in this genome)
1. Pyruvate + Thiamin diphosphate => 2-(alpha-Hydroxyethyl)thiamine diphosphate. Pyruvate + Thiamin diphosphate <=> 2-(alpha-Hydroxyethyl)thiamine diphosphate + CO2 (R00014, EC 1.2.4.1). Catalysed by pyruvate dehydrogenase E1 component subunit alpha: pdhA (OE104_07350); pyruvate dehydrogenase E1 component subunit beta: OE104_07345.
2. 2-(alpha-Hydroxyethyl)thiamine diphosphate + Enzyme N6-(lipoyl)lysine <=> [Dihydrolipoyllysine-residue acetyltransferase] S-acetyldihydrolipoyllysine + Thiamin diphosphate (R03270, EC 1.2.4.1). Catalysed by pyruvate dehydrogenase E1 component subunit alpha: pdhA; pyruvate dehydrogenase E1 component subunit beta: OE104_07345.
3. [Dihydrolipoyllysine-residue acetyltransferase] S-acetyldihydrolipoyllysine <=> Acetyl-CoA + Enzyme N6-(dihydrolipoyl)lysine. Acetyl-CoA + Enzyme N6-(dihydrolipoyl)lysine <=> CoA + [Dihydrolipoyllysine-residue acetyltransferase] S-acetyldihydrolipoyllysine (R02569, EC 2.3.1.12). Catalysed by pyruvate dehydrogenase E2 component (dihydrolipoyllysine-residue acetyltransferase): OE104_07340.
  Alternative to steps 1-3: Pyruvate => Acetyl-CoA. Pyruvate + CoA + NAD+ <=> Acetyl-CoA + CO2 + NADH + H+ (R00209, EC 1.2.1.104). Catalysed by pyruvate dehydrogenase E1 component subunit alpha: pdhA; pyruvate dehydrogenase E1 component subunit beta: OE104_07345; dihydrolipoyl dehydrogenase: lpdA (OE104_03855), lpdA (OE104_07335); pyruvate dehydrogenase E2 component (dihydrolipoyllysine-residue acetyltransferase): OE104_07340. Alternatively: 2 Reduced ferredoxin + Acetyl-CoA + CO2 + 2 H+ <=> 2 Oxidized ferredoxin + Pyruvate + CoA (R01196, EC 1.2.7.1). Catalysed by pyruvate ferredoxin oxidoreductase gamma subunit: OE104_05580.
4. Enzyme N6-(dihydrolipoyl)lysine <=> Enzyme N6-(lipoyl)lysine. Enzyme N6-(dihydrolipoyl)lysine + NAD+ <=> Enzyme N6-(lipoyl)lysine + NADH + H+ (R07618, EC 1.8.1.4). Catalysed by dihydrolipoyl dehydrogenase: lpdA.

## Further reactions
  alpha-D-Glucose <=> beta-D-Glucose (R01602, EC 5.1.3.3). Catalysed by aldose 1-epimerase: OE104_11945.
  alpha-D-Glucose 6-phosphate <=> beta-D-Glucose 6-phosphate (R02739, EC 5.3.1.9). Catalysed by glucose-6-phosphate isomerase: OE104_01245.
  alpha-D-Glucose 6-phosphate <=> beta-D-Fructose 6-phosphate (R02740, EC 5.3.1.9). Catalysed by glucose-6-phosphate isomerase: OE104_01245.
  Acetate => Acetyl-CoA. ATP + Acetate + CoA <=> AMP + Diphosphate + Acetyl-CoA (R00235, EC 6.2.1.1). Catalysed by acetyl-CoA synthetase: acsA (OE104_01830), OE104_07555.
  Acetaldehyde <=> Acetate. Acetaldehyde + NAD+ + H2O <=> Acetate + NADH + H+ (R00710, EC 1.2.1.3). Catalysed by aldehyde dehydrogenase (NAD+): OE104_09250.
  (S)-Lactate <=> Pyruvate. (S)-Lactate + NAD+ <=> Pyruvate + NADH + H+ (R00703, EC 1.1.1.27). Catalysed by L-lactate dehydrogenase: OE104_01020.
  Ethanol <=> Acetaldehyde. Ethanol + NAD+ <=> Acetaldehyde + NADH + H+ (R00754, EC 1.1.1.1). Catalysed by acetaldehyde dehydrogenase / alcohol dehydrogenase: adhE (OE104_10615).
  D-Glucose => alpha-D-Glucose 6-phosphate. Protein N(pi)-phospho-L-histidine + D-Glucose <=> Protein histidine + alpha-D-Glucose 6-phosphate (R02738, EC 2.7.1.199). Catalysed by sugar PTS system EIIA component: OE104_00990, OE104_14830; glucose PTS system EIICBA or EIICB component: ptsG (OE104_09760), ptsG (OE104_11555).
  Salicin => Salicin 6-phosphate. Protein N(pi)-phospho-L-histidine + Salicin <=> Protein histidine + Salicin 6-phosphate (R04394, EC 2.7.1.-). Catalysed by sugar PTS system EIIA component: OE104_00990, OE104_14830.
  Salicin 6-phosphate => beta-D-Glucose 6-phosphate. Salicin 6-phosphate + H2O <=> Salicyl alcohol + beta-D-Glucose 6-phosphate (R05134, EC 3.2.1.86). Catalysed by 6-phospho-beta-glucosidase: OE104_01915, OE104_09710.
  Arbutin => Arbutin 6-phosphate. Protein N(pi)-phospho-L-histidine + Arbutin <=> Protein histidine + Arbutin 6-phosphate (R05132, EC 2.7.1.-). Catalysed by sugar PTS system EIIA component: OE104_00990, OE104_14830.
  Arbutin 6-phosphate => beta-D-Glucose 6-phosphate. Arbutin 6-phosphate + H2O <=> Hydroquinone + beta-D-Glucose 6-phosphate (R05133, EC 3.2.1.86). Catalysed by 6-phospho-beta-glucosidase: OE104_01915, OE104_09710.

## Modules complete in this genome
  Glycolysis, core module involving three-carbon compounds (M00002)
  Gluconeogenesis, oxaloacetate => fructose-6P (M00003)
  Glycolysis (Embden-Meyerhof pathway), glucose => pyruvate (M00001)
  Pyruvate oxidation, pyruvate => acetyl-CoA (M00307)
